UMP biosynthesis via de novo pathway in Streptococcus salivarius K12

Class: Pyrimidine metabolism. Proteins placed by automatic annotation (unreviewed entries).

Sub-pathway: (S)-dihydroorotate from bicarbonate
Step 1 of 3: carbamoyl-phosphate synthase (glutamine-hydrolyzing) (EC 6.3.5.5); glutaminase (EC 3.5.1.2). Genes: carA (RSSL_01697, J7TX12)
  hydrogencarbonate + L-glutamine + 2 ATP + H2O = carbamoyl phosphate + L-glutamate + 2 ADP + phosphate + 2 H(+) [RHEA:18633]
  L-glutamine + H2O = L-glutamate + NH4(+) [RHEA:15889]
Step 1 of 3: carbamoyl-phosphate synthase (glutamine-hydrolyzing) (EC 6.3.5.5); carbamoyl-phosphate synthase (ammonia) (EC 6.3.4.16). Genes: carB (RSSL_01696, J7TQL1)
  hydrogencarbonate + L-glutamine + 2 ATP + H2O = carbamoyl phosphate + L-glutamate + 2 ADP + phosphate + 2 H(+) [RHEA:18633]
  hydrogencarbonate + NH4(+) + 2 ATP = carbamoyl phosphate + 2 ADP + phosphate + 2 H(+) [RHEA:18029]
Step 2 of 3: aspartate carbamoyltransferase (EC 2.1.3.2). Genes: pyrB (RSSL_01698, J7SIC9)
  carbamoyl phosphate + L-aspartate = N-carbamoyl-L-aspartate + phosphate + H(+) [RHEA:20013]
Step 3 of 3: dihydroorotase (EC 3.5.2.3). Genes: pyrC (RSSL_00205, J7T7B3)
  (S)-dihydroorotate + H2O = N-carbamoyl-L-aspartate + H(+) [RHEA:24296]

Sub-pathway: orotate from (S)-dihydroorotate (NAD(+) route)
Step 1 of 1: dihydroorotate dehydrogenase (NAD(+)) (EC 1.3.1.14). Genes: pyrD (RSSL_01085, J7SIP5)
  (S)-dihydroorotate + NAD(+) = orotate + NADH + H(+) [RHEA:13513]
  (S)-dihydroorotate + A = orotate + AH2 [RHEA:18073]

Sub-pathway: UMP from orotate
Step 1 of 2: orotate phosphoribosyltransferase (EC 2.4.2.10). Genes: pyrE (RSSL_01072, J7TRV5)
  orotidine 5'-phosphate + diphosphate = orotate + 5-phospho-alpha-D-ribose 1-diphosphate [RHEA:10380]
Step 2 of 2: orotidine-5'-phosphate decarboxylase (EC 4.1.1.23). Genes: pyrF (RSSL_01073, J7T7F2)
  orotidine 5'-phosphate + H(+) = UMP + CO2 [RHEA:11596]

Not placed at a step:
Member: dihydroorotate oxidase (fumarate) (EC 1.3.98.1). Genes: pyrD (RSSL_01939, J7T722)
  (S)-dihydroorotate + fumarate = orotate + succinate [RHEA:30059]
  (S)-dihydroorotate + A = orotate + AH2 [RHEA:18073]
Other members. Genes: pyrK (RSSL_01086, J7TYK8)
